Protoporphyrin-IX biosynthesis in Winkia neuii BV029A5

Class: Porphyrin-containing compound metabolism. Proteins placed by automatic annotation (unreviewed entries).

Sub-pathway: 5-aminolevulinate from L-glutamyl-tRNA(Glu)
Step 1 of 2: glutamyl-tRNA reductase (EC 1.2.1.70). Genes: hemA (HMPREF9240_01660, K0YP25)
  (S)-4-amino-5-oxopentanoate + tRNA(Glu) + NADP(+) = L-glutamyl-tRNA(Glu) + NADPH + H(+) [RHEA:12344]
Step 2 of 2: glutamate-1-semialdehyde 2,1-aminomutase (EC 5.4.3.8). Genes: hemL (HMPREF9240_01649, K0YNA9)
  (S)-4-amino-5-oxopentanoate = 5-aminolevulinate [RHEA:14265]

Sub-pathway: coproporphyrinogen-III from 5-aminolevulinate
Step 1 of 4: porphobilinogen synthase (EC 4.2.1.24). Genes: HMPREF9240_01654 (K0YNB1)
  2 5-aminolevulinate = porphobilinogen + 2 H2O + H(+) [RHEA:24064]
Step 3 of 4: uroporphyrinogen-III synthase (EC 4.2.1.75). Genes: HMPREF9240_01656 (K0YZL1)
  hydroxymethylbilane = uroporphyrinogen III + H2O [RHEA:18965]
Step 4 of 4: uroporphyrinogen decarboxylase (EC 4.1.1.37). Genes: HMPREF9240_01659 (K0YNB5)
  uroporphyrinogen III + 4 H(+) = coproporphyrinogen III + 4 CO2 [RHEA:19865]
